Pathway: Carbon fixation pathways in prokaryotes - Bacteroides stercoris
KEGG pathway bste00720
Organism: Bacteroides stercoris (Prokaryotes > Bacteria > Bacteroidota > Bacteroides)
Genes are placed on KEGG's reference pathway by orthology. The organism may not use every step.
Class: Metabolism > Energy metabolism

[Phosphate acetyltransferase-acetate kinase pathway, acetyl-CoA => acetate (module M00579, complete in this genome)]
1. Acetyl-CoA <=> Acetyl phosphate. Acetyl-CoA + Orthophosphate <=> CoA + Acetyl phosphate (R00230, EC 2.3.1.8). Catalysed by phosphate acetyltransferase: pta (K6V31_11965).
2. Acetyl phosphate <=> Acetate. ATP + Acetate <=> ADP + Acetyl phosphate (R00315, EC 2.7.2.1). Catalysed by acetate kinase: K6V31_11970.

[Reductive citrate cycle (Arnon-Buchanan cycle) (module M00173, partly present)]
1. Acetyl-CoA => Pyruvate. 2 Reduced ferredoxin + Acetyl-CoA + CO2 + 2 H+ <=> 2 Oxidized ferredoxin + Pyruvate + CoA (R01196, EC 1.2.7.1, 1.2.7.11). Catalysed by 2-oxoglutarate/2-oxoacid ferredoxin oxidoreductase subunit alpha: K6V31_00320, K6V31_10015; 2-oxoglutarate/2-oxoacid ferredoxin oxidoreductase subunit beta: K6V31_00315, K6V31_10020; pyruvate-ferredoxin/flavodoxin oxidoreductase: nifJ (K6V31_15215). Alternatively: Pyruvate + CoA + Oxidized flavodoxin <=> Acetyl-CoA + CO2 + Reduced flavodoxin (R10866, EC 1.2.8.1). Catalysed by pyruvate-ferredoxin/flavodoxin oxidoreductase: nifJ.
2. Pyruvate => Phosphoenolpyruvate. ATP + Pyruvate + Orthophosphate <=> AMP + Phosphoenolpyruvate + Diphosphate (R00206, EC 2.7.9.1). Catalysed by pyruvate, orthophosphate dikinase: ppdK (K6V31_01905).
3. Phosphoenolpyruvate => Oxaloacetate. Reaction R00345. No gene is listed for this step.
- Alternative to steps 2-3: Pyruvate => Oxaloacetate. ATP + Pyruvate + HCO3- <=> ADP + Orthophosphate + Oxaloacetate (R00344, EC 6.4.1.1). Catalysed by pyruvate carboxylase subunit B: K6V31_01550, K6V31_15575.
4. Oxaloacetate => (S)-Malate. (S)-Malate + NAD+ <=> Oxaloacetate + NADH + H+ (R00342, EC 1.1.1.37). Catalysed by malate dehydrogenase: K6V31_12380, mdh (K6V31_14085).
5. (S)-Malate <=> Fumarate. (S)-Malate <=> Fumarate + H2O (R01082, EC 4.2.1.2). Catalysed by fumarate hydratase, class I: K6V31_08665.
6. Fumarate <=> Succinate. Quinone + Succinate <=> Hydroquinone + Fumarate (R02164, EC 1.3.5.1). Catalysed by succinate dehydrogenase flavoprotein subunit: K6V31_10380; succinate dehydrogenase iron-sulfur subunit: K6V31_10385; succinate dehydrogenase cytochrome b subunit: K6V31_10375.
7. Succinate => Succinyl-CoA. Reaction R00405. No gene is listed for this step.
8. Succinyl-CoA => 2-Oxoglutarate. 2 Reduced ferredoxin + Succinyl-CoA + CO2 + 2 H+ <=> 2 Oxidized ferredoxin + 2-Oxoglutarate + CoA (R01197, EC 1.2.7.11, 1.2.7.3). Catalysed by 2-oxoglutarate/2-oxoacid ferredoxin oxidoreductase subunit alpha: K6V31_00320, K6V31_10015; 2-oxoglutarate/2-oxoacid ferredoxin oxidoreductase subunit beta: K6V31_00315, K6V31_10020; 2-oxoglutarate ferredoxin oxidoreductase subunit delta: K6V31_00325; 2-oxoglutarate ferredoxin oxidoreductase subunit gamma: K6V31_00310.
9. 2-Oxoglutarate => Isocitrate. Isocitrate + NADP+ <=> 2-Oxoglutarate + CO2 + NADPH + H+ (R00267, EC 1.1.1.42). Catalysed by isocitrate dehydrogenase: icd (K6V31_07420).
10. Isocitrate => cis-Aconitate. Isocitrate <=> cis-Aconitate + H2O (R01900, EC 4.2.1.3). Catalysed by aconitate hydratase: K6V31_07425.
11. cis-Aconitate => Citrate. Citrate <=> cis-Aconitate + H2O (R01325, EC 4.2.1.3). Catalysed by aconitate hydratase: K6V31_07425.
12. Citrate => (3S)-Citryl-CoA. Reaction R01322. No gene is listed for this step.
13. (3S)-Citryl-CoA => Oxaloacetate + Acetyl-CoA. Reaction R00354. No gene is listed for this step.

[Further reactions]
- (S)-Methylmalonyl-CoA => (R)-Methylmalonyl-CoA. (R)-Methylmalonyl-CoA <=> (S)-Methylmalonyl-CoA (R02765, EC 5.1.99.1). Catalysed by methylmalonyl-CoA/ethylmalonyl-CoA epimerase: mce (K6V31_05730).
- (R)-Methylmalonyl-CoA <=> Succinyl-CoA (R00833, EC 5.4.99.2). Catalysed by methylmalonyl-CoA mutase: scpA (K6V31_07595), mutA (K6V31_07600).
- Formate + Tetrahydrofolate => 10-Formyltetrahydrofolate. Tetrahydrofolate + Formate + ATP <=> ADP + Orthophosphate + 10-Formyltetrahydrofolate (R00943, EC 6.3.4.3). Catalysed by formate--tetrahydrofolate ligase: K6V31_02315.
- 10-Formyltetrahydrofolate => 5,10-Methenyltetrahydrofolate. 5,10-Methenyltetrahydrofolate + H2O <=> 10-Formyltetrahydrofolate + H+ (R01655, EC 3.5.4.9). Catalysed by methylenetetrahydrofolate dehydrogenase (NADP+) / methenyltetrahydrofolate cyclohydrolase: folD (K6V31_04960); methenyltetrahydrofolate cyclohydrolase: K6V31_09190.
- 5,10-Methenyltetrahydrofolate => 5,10-Methylenetetrahydrofolate. 5,10-Methylenetetrahydrofolate + NADP+ <=> 5,10-Methenyltetrahydrofolate + NADPH (R01220, EC 1.5.1.5). Catalysed by methylenetetrahydrofolate dehydrogenase (NADP+) / methenyltetrahydrofolate cyclohydrolase: folD.
- 5,10-Methylenetetrahydrofolate => 5-Methyltetrahydrofolate. 5-Methyltetrahydrofolate + NAD+ <=> 5,10-Methylenetetrahydrofolate + NADH + H+ (R07168, EC 1.5.1.54). Catalysed by methylenetetrahydrofolate reductase (NADH): metF (K6V31_08960).
- Acetate => Acetyl-CoA. ATP + Acetate + CoA <=> AMP + Diphosphate + Acetyl-CoA (R00235, EC 6.2.1.1). Catalysed by acetyl-CoA synthetase: K6V31_12195.

[Modules complete in this genome]
- Phosphate acetyltransferase-acetate kinase pathway, acetyl-CoA => acetate (M00579)
